# kidney disease pathway

Organism: Chinchilla lanigera
Source: Rat Genome Database Pathway Ontology annotations
Evidence codes: ISO sequence orthology

The congenital and acquired diseases affecting the kidney.

Genes annotated directly (1):
- Spp1 (secreted phosphoprotein 1): ISO PMID:15954903

Further genes annotated to more specific terms (88):
Atp1b1, Hagh, Slc12a1, Slc38a4, Agxt, Baat, Atp1b3, LOC102030124, Acot12, Pck1, LOC102006164, LOC102019604, Pdha1, Pfkm, Eno1, Gpt, Pgam2, Slc7a6, Pgam1, Galm, Itgb1, Hk2, Aars2, Acss2, Hsd3b7,
G6pc1, Scnn1d, Dld, Slc1a1, Amacr, Slc22a2, Slc7a5, Aqp3, Slc3a2, Nr3c2, Gpi, Atp1b4, Pank1, Lipa, Scnn1g, Scp2, Atp1a2, Atp1b2, Acat1, Slc7a9, Aqp1, Aldoa, Me1, Tpi1, Dlat,
Atp1a3, Scnn1a, Itga8, Me2, Slc14a2, Slc2a2, Bpgm, Slc7a8, Akr1d1, Slc22a6, Slc27a5, Mdh1, Soat2, Pdhb, Aldh2, Grhpr, Scnn1b, LOC102008593, Pc, Slc12a3, Glo1, Gapdh, Fxyd2, Atp1a1, Ch25h,
Acaca, Slc7a7, Slc3a1, Aars1, Pklr, LOC102022645, Ldhd, Hsd17b4, Acyp1, Aqp2, LOC102004889, Acox2, Slc12a6

Identifier: PW:0000300
Synonyms: nephropathy pathway
Parent terms: is a urologic disease pathway
Child terms with annotated genes: diabetic nephropathy pathway (1); kidney failure pathway (1); glomerulonephritis pathway (2); Zellweger syndrome pathway (16); hyperoxaluria pathway (24); iminoglycinuria pathway (31); Hartnup disease pathway (31); inborn error of renal tubular transport pathway (46)
